Organism: Rattus norvegicus (translated from human by orthology)
Evidence: text mining, prediction, high-throughput screens or automatic expansion of pathway diagrams; not curated as such by hand

Text-mined or predicted regulation:
- Transcription factors without a cited paper, each regulates transcription of [this gene product]: A0A8I5ZMQ8, Egr1, Esr1, Ets1, Fos, Foxa1, Hnf4a, Mitf, Tfap2c [PAZAR, DoRothEA confidence D]; A6JCE7 [ReMap, DoRothEA confidence D]; Sp1 [ENCODE-proximal]

Target: Nxt1
Identifier: B2RZ65